Biotin metabolism in Bacteroides stercorirosoris (metagenomic species pangenome msp_1737)
Subsystem of Gut microbiome atlas model msp_1737, a genome-scale metabolic model of Bacteroides stercorirosoris (metagenomic species pangenome msp_1737). It holds 5 reactions.
The model file names no subsystems; reactions are grouped by the subsystem or pathway that their identifiers have in BiGG, VMH, KEGG or MetaCyc, so a group may be only a fragment of its pathway.

1. Biotin:CoA ligase (AMP-forming), EC 6.2.1.11, 6.3.4.9, 6.3.4.10, 6.3.4.11, 6.3.4.15
   PPi + Biotinyl-5-AMP → ATP + H+ + BIOT  (cytosol)

2. 7,8-Diaminononanoate:carbon-dioxide cyclo-ligase, EC 6.3.3.3
   ATP + CO2 + 7-8-Diaminononanoate → ADP + Phosphate + 3 H+ + Dethiobiotin  (cytosol)

3. 6-Carboxyhexanoyl-CoA:L-alanine C-carboxyhexanoyltransferase, EC 2.3.1.47
   L-Alanine + H+ + Pimeloyl-CoA → CoA + CO2 + 8-Amino-7-oxononanoate  (cytosol)

4. S-Adenosyl-L-methionine:8-amino-7-oxononanoate aminotransferase, EC 2.6.1.62
   7-8-Diaminononanoate + S-Adenosyl-4-methylthio-2-oxobutanoate → S-Adenosyl-L-methionine + 8-Amino-7-oxononanoate  (cytosol)

5. Biotinyl-5'-AMP:apo-[carboxylase] ligase (AMP-forming), EC 6.3.4.9, 6.3.4.10, 6.3.4.11, 6.3.4.15
   Biotinyl-5-AMP + Apo-[carboxylase] → AMP + Holo-[carboxylase]  (cytosol)